Organism: Solanum pennellii
Source: SpennelliiCyc enzyme list, placed on PMN pathways by enzyme name (computationally predicted pathway/genome database)

Steps:
1. prenyl diphosphate + 3-methylbut-3-en-1-yl diphosphate => geranyl diphosphate + diphosphate (EC 2.5.1.1)
   enzyme: geranyl diphosphate synthase, encoded by Sopen07g032860, Sopen08g008630, Sopen02g030400, Sopen02g030410, Sopen09g003690
2. geranyl diphosphate + H2O => (3R)-linalool + diphosphate (EC 4.2.3.26)
   enzyme: linalool synthase, encoded by Sopen01g048320, Sopen01g048340, Sopen09g010750
3. geranyl diphosphate + H2O => (3S)-linalool + diphosphate (EC 4.2.3.25)
   enzyme: (3S)-linalool synthase, encoded by Sopen10g001380, Sopen05g024370
   follows step 1

Genes (10): Sopen07g032860, Sopen08g008630, Sopen02g030400, Sopen02g030410, Sopen09g003690, Sopen01g048320, Sopen01g048340, Sopen09g010750, Sopen10g001380, Sopen05g024370

Pathway name: superpathway of linalool biosynthesis

Identifier: PWY2OL-4
Pathway class: Linalool Biosynthesis
Evidence in the reference record: computational

Summary (from the reference record of this pathway):
General Background Linalool is an acyclic monoterpene alcohol with a pleasant fragrance associated with a diverse array of plant. It is a primary compound in floral scent research. Both (3R)-linalool and (3S)-linalool enantiomeric forms occur in nature. Linalool is involved as an attractant in plant interactions with pollinators, herbivores and parasitoids. It has also been shown to be induced by artificial wounding and by jasmonic acid [PMID 17440821]. The de novo synthesis of linalool has been demonstrated in floral tissues [PMID 17440821], barks and roots. Fungi, junipers, dicots and monocots emit linalool along with other monoterpenoids. Even though fungi typically do not produce monoterpenes, the de novo synthesis of linalool was demonstrate in the wine yeast strain, S. cerevisiae M522, in the absence of grape derived precursors [PMID 15668008]. Recently, it has been demonstrated that linalool is a potent precursor for an advanced biofuel. It can be chemically converted to 1-methyl-cyclopent-2-enol and isobutylene. Dehydration of the alcohol gives rise to methylcyclopentadiene dimers which can be converted into a high density fuel [PMID 21488169]. About this Pathway This superpathway describes the production of the two linalool enantiomers (3R)-linalool and (3S)-linalool, which does not necessarily occur in the same organism. The C10 monoterpene geranyl diphosphate (GPP) is synthesized from the C5 compounds isopentenyl diphosphate and dimethylallyl diphosphate by the action of EC 2.5.1.1, dimethylallyltranstransferase [PMID 11848932]. (3S)-linalool is produced in a single step from geranyl diphosphate by the monomeric enzyme EC 4.2.3.25, S-linalool synthase (LIS), which was discovered in the plant Clarkia breweri [PMID 7864636]. LIS activity is detected only in floral tissues of the plant. (3R)-linalool is produced in a single step from geranyl diphosphate by EC 4.2.3.26, R-linalool synthase, which was discovered in Mentha aquatica citrata (bergamot mint) [PMID 12176064].
